Organism: Dictyostelium discoideum

Inferred computationally, by protein orthology, from the curated human pathway; names of forms and residue numbers follow that pathway's proteins.

Steps:

Reaction 1: NUDT19 hydrolyses acyl-CoA to 3',5'-ADP and acyl-PPANT
Inputs: H2O + acyl-CoA(4-)
Outputs: PAP + 2 H+ + acyl-PPANT
Takes place in: peroxisomal matrix
Catalyst: NUDT19 (DDB_G0290277)(15-375), coenzyme A diphosphatase activity (EC 3.6.1.77)
Where:
  PAP = adenosine 3',5'-bismonophosphate(4-)
  acyl-PPANT = S-acyl-4'-phosphopantetheine(2-)
PMID: 16185196

Genes (sub-pathways included) (11): DDB_G0274339, DDB_G0277477, DDB_G0282495, DDB_G0290089, DDB_G0290277, abcD2, acox1, comG, hacl1, mcfQ, mfeB

Name of the pathway: Peroxisomal lipid metabolism
Reactome R-DDI-390918; GO: fatty acid catabolic process (GO:0009062)

Part of: Fatty acid metabolism
Contains the pathways:
- Beta-oxidation of pristanoyl-CoA
- Alpha-oxidation of phytanate
- Beta-oxidation of very long chain fatty acids

PMID: 16756494